A KEGG organism pathway
Organism: Chromohalobacter israelensis (Prokaryotes > Bacteria > other Gammaproteobacteria > Chromohalobacter)
The steps and any description are KEGG's general ones. This genome's genes are matched to them by orthology.

Reaction sequence 1
Step 1: Acetyl-[acyl-carrier protein] + Malonyl-[acyl-carrier protein] => Acetoacetyl-[acp]. Acetyl-[acyl-carrier protein] + Malonyl-[acyl-carrier protein] <=> Acetoacetyl-[acp] + CO2 + Acyl-carrier protein (R04355, EC 2.3.1.179, 2.3.1.41). Catalysed by 3-oxoacyl-[acyl-carrier-protein] synthase I: Csal_0456, Csal_2758; 3-oxoacyl-[acyl-carrier-protein] synthase II: Csal_1603, Csal_2911.
Step 2: Acetoacetyl-[acp] <=> (3R)-3-Hydroxybutanoyl-[acyl-carrier protein]. (3R)-3-Hydroxybutanoyl-[acyl-carrier protein] + NADP+ <=> Acetoacetyl-[acp] + NADPH + H+ (R04533, EC 1.1.1.100). Catalysed by 3-oxoacyl-[acyl-carrier protein] reductase: Csal_0785, Csal_1601, Csal_1758, Csal_2157, Csal_2760.
Step 3: (3R)-3-Hydroxybutanoyl-[acyl-carrier protein] <=> But-2-enoyl-[acyl-carrier protein]. (3R)-3-Hydroxybutanoyl-[acyl-carrier protein] <=> But-2-enoyl-[acyl-carrier protein] + H2O (R04428, EC 4.2.1.59). Catalysed by 3-hydroxyacyl-[acyl-carrier protein] dehydratase / trans-2-decenoyl-[acyl-carrier protein] isomerase: Csal_0457; 3-hydroxyacyl-[acyl-carrier-protein] dehydratase: Csal_0574.
Step 4: But-2-enoyl-[acyl-carrier protein] <=> Butyryl-[acp]. Butyryl-[acp] + NAD+ <=> But-2-enoyl-[acyl-carrier protein] + NADH + H+ (R04429, EC 1.3.1.9). Catalysed by enoyl-[acyl-carrier protein] reductase / trans-2-enoyl-CoA reductase (NAD+): Csal_2823.
Step 5: Butyryl-[acp] + Malonyl-[acyl-carrier protein] => 3-Oxohexanoyl-[acp]. Butyryl-[acp] + Malonyl-[acyl-carrier protein] <=> 3-Oxohexanoyl-[acp] + CO2 + Acyl-carrier protein (R04952, EC 2.3.1.179, 2.3.1.41). Catalysed by 3-oxoacyl-[acyl-carrier-protein] synthase I: Csal_0456, Csal_2758; 3-oxoacyl-[acyl-carrier-protein] synthase II: Csal_1603, Csal_2911.
Step 6: 3-Oxohexanoyl-[acp] <=> (3R)-3-Hydroxyhexanoyl-[acyl-carrier protein]. (3R)-3-Hydroxyhexanoyl-[acyl-carrier protein] + NADP+ <=> 3-Oxohexanoyl-[acp] + NADPH + H+ (R04953, EC 1.1.1.100). Catalysed by 3-oxoacyl-[acyl-carrier protein] reductase: Csal_0785, Csal_1601, Csal_1758, Csal_2157, Csal_2760.
Step 7: (3R)-3-Hydroxyhexanoyl-[acyl-carrier protein] <=> trans-Hex-2-enoyl-[acp]. (3R)-3-Hydroxyhexanoyl-[acyl-carrier protein] <=> trans-Hex-2-enoyl-[acp] + H2O (R04954, EC 4.2.1.59). Catalysed by 3-hydroxyacyl-[acyl-carrier protein] dehydratase / trans-2-decenoyl-[acyl-carrier protein] isomerase: Csal_0457; 3-hydroxyacyl-[acyl-carrier-protein] dehydratase: Csal_0574.
Step 8: trans-Hex-2-enoyl-[acp] <=> Hexanoyl-[acp]. Hexanoyl-[acp] + NAD+ <=> trans-Hex-2-enoyl-[acp] + NADH + H+ (R04955, EC 1.3.1.9). Catalysed by enoyl-[acyl-carrier protein] reductase / trans-2-enoyl-CoA reductase (NAD+): Csal_2823.
Step 9: Hexanoyl-[acp] + Malonyl-[acyl-carrier protein] => 3-Oxooctanoyl-[acp]. Hexanoyl-[acp] + Malonyl-[acyl-carrier protein] <=> 3-Oxooctanoyl-[acp] + CO2 + Acyl-carrier protein (R04957, EC 2.3.1.179, 2.3.1.41). Catalysed by 3-oxoacyl-[acyl-carrier-protein] synthase I: Csal_0456, Csal_2758; 3-oxoacyl-[acyl-carrier-protein] synthase II: Csal_1603, Csal_2911.
Step 10: 3-Oxooctanoyl-[acp] <=> (3R)-3-Hydroxyoctanoyl-[acyl-carrier protein]. (3R)-3-Hydroxyoctanoyl-[acyl-carrier protein] + NADP+ <=> 3-Oxooctanoyl-[acp] + NADPH + H+ (R04536, EC 1.1.1.100). Catalysed by 3-oxoacyl-[acyl-carrier protein] reductase: Csal_0785, Csal_1601, Csal_1758, Csal_2157, Csal_2760.
Step 11: (3R)-3-Hydroxyoctanoyl-[acyl-carrier protein] <=> trans-Oct-2-enoyl-[acp]. (3R)-3-Hydroxyoctanoyl-[acyl-carrier protein] <=> trans-Oct-2-enoyl-[acp] + H2O (R04537, EC 4.2.1.59). Catalysed by 3-hydroxyacyl-[acyl-carrier protein] dehydratase / trans-2-decenoyl-[acyl-carrier protein] isomerase: Csal_0457; 3-hydroxyacyl-[acyl-carrier-protein] dehydratase: Csal_0574.
Step 12: trans-Oct-2-enoyl-[acp] <=> Octanoyl-[acp]. Octanoyl-[acp] + NAD+ <=> trans-Oct-2-enoyl-[acp] + NADH + H+ (R04958, EC 1.3.1.9). Catalysed by enoyl-[acyl-carrier protein] reductase / trans-2-enoyl-CoA reductase (NAD+): Csal_2823.
Step 13: Octanoyl-[acp] + Malonyl-[acyl-carrier protein] => 3-Oxodecanoyl-[acp]. Octanoyl-[acp] + Malonyl-[acyl-carrier protein] <=> 3-Oxodecanoyl-[acp] + CO2 + Acyl-carrier protein (R04960, EC 2.3.1.179, 2.3.1.41). Catalysed by 3-oxoacyl-[acyl-carrier-protein] synthase I: Csal_0456, Csal_2758; 3-oxoacyl-[acyl-carrier-protein] synthase II: Csal_1603, Csal_2911.
Step 14: 3-Oxodecanoyl-[acp] <=> (3R)-3-Hydroxydecanoyl-[acyl-carrier protein]. (3R)-3-Hydroxydecanoyl-[acyl-carrier protein] + NADP+ <=> 3-Oxodecanoyl-[acp] + NADPH (R04534, EC 1.1.1.100). Catalysed by 3-oxoacyl-[acyl-carrier protein] reductase: Csal_0785, Csal_1601, Csal_1758, Csal_2157, Csal_2760.
Step 15: (3R)-3-Hydroxydecanoyl-[acyl-carrier protein] <=> trans-Dec-2-enoyl-[acp]. (3R)-3-Hydroxydecanoyl-[acyl-carrier protein] <=> trans-Dec-2-enoyl-[acp] + H2O (R04535, EC 4.2.1.59). Catalysed by 3-hydroxyacyl-[acyl-carrier protein] dehydratase / trans-2-decenoyl-[acyl-carrier protein] isomerase: Csal_0457; 3-hydroxyacyl-[acyl-carrier-protein] dehydratase: Csal_0574.
Step 16: trans-Dec-2-enoyl-[acp] <=> Decanoyl-[acp]. Decanoyl-[acp] + NAD+ <=> trans-Dec-2-enoyl-[acp] + NADH + H+ (R04961, EC 1.3.1.9). Catalysed by enoyl-[acyl-carrier protein] reductase / trans-2-enoyl-CoA reductase (NAD+): Csal_2823.
Step 17: Decanoyl-[acp] + Malonyl-[acyl-carrier protein] => 3-Oxododecanoyl-[acp]. Decanoyl-[acp] + Malonyl-[acyl-carrier protein] <=> 3-Oxododecanoyl-[acp] + CO2 + Acyl-carrier protein (R04963, EC 2.3.1.179, 2.3.1.41). Catalysed by 3-oxoacyl-[acyl-carrier-protein] synthase I: Csal_0456, Csal_2758; 3-oxoacyl-[acyl-carrier-protein] synthase II: Csal_1603, Csal_2911.
Step 18: 3-Oxododecanoyl-[acp] <=> (3R)-3-Hydroxydodecanoyl-[acyl-carrier protein]. (3R)-3-Hydroxydodecanoyl-[acyl-carrier protein] + NADP+ <=> 3-Oxododecanoyl-[acp] + NADPH + H+ (R04964, EC 1.1.1.100). Catalysed by 3-oxoacyl-[acyl-carrier protein] reductase: Csal_0785, Csal_1601, Csal_1758, Csal_2157, Csal_2760.
Step 19: (3R)-3-Hydroxydodecanoyl-[acyl-carrier protein] <=> trans-Dodec-2-enoyl-[acp]. (3R)-3-Hydroxydodecanoyl-[acyl-carrier protein] <=> trans-Dodec-2-enoyl-[acp] + H2O (R04965, EC 4.2.1.59). Catalysed by 3-hydroxyacyl-[acyl-carrier protein] dehydratase / trans-2-decenoyl-[acyl-carrier protein] isomerase: Csal_0457; 3-hydroxyacyl-[acyl-carrier-protein] dehydratase: Csal_0574.
Step 20: trans-Dodec-2-enoyl-[acp] <=> Dodecanoyl-[acyl-carrier protein]. Dodecanoyl-[acyl-carrier protein] + NAD+ <=> trans-Dodec-2-enoyl-[acp] + NADH + H+ (R04724, EC 1.3.1.9). Catalysed by enoyl-[acyl-carrier protein] reductase / trans-2-enoyl-CoA reductase (NAD+): Csal_2823.
Step 21: Dodecanoyl-[acyl-carrier protein] + Malonyl-[acyl-carrier protein] => 3-Oxotetradecanoyl-[acp]. Dodecanoyl-[acyl-carrier protein] + Malonyl-[acyl-carrier protein] <=> 3-Oxotetradecanoyl-[acp] + CO2 + Acyl-carrier protein (R04726, EC 2.3.1.179, 2.3.1.41). Catalysed by 3-oxoacyl-[acyl-carrier-protein] synthase I: Csal_0456, Csal_2758; 3-oxoacyl-[acyl-carrier-protein] synthase II: Csal_1603, Csal_2911.
Step 22: 3-Oxotetradecanoyl-[acp] <=> (3R)-3-Hydroxytetradecanoyl-[acyl-carrier protein]. (3R)-3-Hydroxytetradecanoyl-[acyl-carrier protein] + NADP+ <=> 3-Oxotetradecanoyl-[acp] + NADPH + H+ (R04566, EC 1.1.1.100). Catalysed by 3-oxoacyl-[acyl-carrier protein] reductase: Csal_0785, Csal_1601, Csal_1758, Csal_2157, Csal_2760.
Step 23: (3R)-3-Hydroxytetradecanoyl-[acyl-carrier protein] <=> trans-Tetradec-2-enoyl-[acp]. (3R)-3-Hydroxytetradecanoyl-[acyl-carrier protein] <=> trans-Tetradec-2-enoyl-[acp] + H2O (R04568, EC 4.2.1.59). Catalysed by 3-hydroxyacyl-[acyl-carrier protein] dehydratase / trans-2-decenoyl-[acyl-carrier protein] isomerase: Csal_0457; 3-hydroxyacyl-[acyl-carrier-protein] dehydratase: Csal_0574.
Step 24: trans-Tetradec-2-enoyl-[acp] <=> Tetradecanoyl-[acp]. Tetradecanoyl-[acp] + NAD+ <=> trans-Tetradec-2-enoyl-[acp] + NADH + H+ (R04966, EC 1.3.1.9). Catalysed by enoyl-[acyl-carrier protein] reductase / trans-2-enoyl-CoA reductase (NAD+): Csal_2823.
Step 25: Tetradecanoyl-[acp] + Malonyl-[acyl-carrier protein] => 3-Oxohexadecanoyl-[acp]. Tetradecanoyl-[acp] + Malonyl-[acyl-carrier protein] <=> 3-Oxohexadecanoyl-[acp] + CO2 + Acyl-carrier protein (R04968, EC 2.3.1.179, 2.3.1.41). Catalysed by 3-oxoacyl-[acyl-carrier-protein] synthase I: Csal_0456, Csal_2758; 3-oxoacyl-[acyl-carrier-protein] synthase II: Csal_1603, Csal_2911.
Step 26: 3-Oxohexadecanoyl-[acp] <=> (3R)-3-Hydroxypalmitoyl-[acyl-carrier protein]. (3R)-3-Hydroxypalmitoyl-[acyl-carrier protein] + NADP+ <=> 3-Oxohexadecanoyl-[acp] + NADPH + H+ (R04543, EC 1.1.1.100). Catalysed by 3-oxoacyl-[acyl-carrier protein] reductase: Csal_0785, Csal_1601, Csal_1758, Csal_2157, Csal_2760.
Step 27: (3R)-3-Hydroxypalmitoyl-[acyl-carrier protein] <=> trans-Hexadec-2-enoyl-[acp]. (3R)-3-Hydroxypalmitoyl-[acyl-carrier protein] <=> trans-Hexadec-2-enoyl-[acp] + H2O (R04544, EC 4.2.1.59). Catalysed by 3-hydroxyacyl-[acyl-carrier protein] dehydratase / trans-2-decenoyl-[acyl-carrier protein] isomerase: Csal_0457; 3-hydroxyacyl-[acyl-carrier-protein] dehydratase: Csal_0574.
Step 28: trans-Hexadec-2-enoyl-[acp] <=> Hexadecanoyl-[acp]. Hexadecanoyl-[acp] + NAD+ <=> trans-Hexadec-2-enoyl-[acp] + NADH + H+ (R04969, EC 1.3.1.9). Catalysed by enoyl-[acyl-carrier protein] reductase / trans-2-enoyl-CoA reductase (NAD+): Csal_2823.

Reaction sequence 2 (genes listed for only part of it)
Step 1: Acetyl-CoA <=> Malonyl-CoA. ATP + Acetyl-CoA + HCO3- <=> ADP + Orthophosphate + Malonyl-CoA (R00742, EC 6.4.1.2). Catalysed by acetyl-CoA carboxylase, biotin carboxylase subunit: Csal_2285; acetyl-CoA carboxylase carboxyl transferase subunit alpha: Csal_0579; acetyl-CoA carboxylase carboxyl transferase subunit beta: Csal_1263; acetyl-CoA carboxylase biotin carboxyl carrier protein: Csal_2284.
Step 2: Malonyl-CoA => Malonyl-[acyl-carrier protein]. Malonyl-CoA + Acyl-carrier protein <=> CoA + Malonyl-[acyl-carrier protein] (R01626, EC 2.3.1.39). Catalysed by [acyl-carrier-protein] S-malonyltransferase: Csal_1600.
Step 3: From the substrate of step 1: Acetyl-CoA => Acetyl-[acyl-carrier protein]. Reaction R01624. No gene is listed for this step.
Step 4: Acetyl-[acyl-carrier protein] + Malonyl-[acyl-carrier protein] => Acetoacetyl-[acp]. Reaction R04355 (Csal_0456, Csal_2758, Csal_1603, Csal_2911), as in step 1 of reaction sequence 1.
* Alternative to steps 3-4: Acetyl-CoA + Malonyl-[acyl-carrier protein] => Acetoacetyl-[acp]. Acetyl-CoA + Malonyl-[acyl-carrier protein] <=> Acetoacetyl-[acp] + CoA + CO2 (R10707, EC 2.3.1.180). Catalysed by acetoacetyl-[acyl-carrier protein] synthase: Csal_2934.

Further reactions
* Hexadecanoic acid => Palmitoyl-CoA. ATP + Hexadecanoic acid + CoA <=> AMP + Palmitoyl-CoA + Diphosphate (R01280, EC 6.2.1.3). Catalysed by long-chain-fatty-acid---CoA ligase: Csal_1468.
* Acyl-[acyl-carrier protein] + Malonyl-[acyl-carrier protein] => 3-Oxoacyl-[acyl-carrier protein]. Acyl-[acyl-carrier protein] + Malonyl-[acyl-carrier protein] <=> 3-Oxoacyl-[acyl-carrier protein] + CO2 + Acyl-carrier protein (R02768, EC 2.3.1.179, 2.3.1.41). Catalysed by 3-oxoacyl-[acyl-carrier-protein] synthase I: Csal_0456, Csal_2758; 3-oxoacyl-[acyl-carrier-protein] synthase II: Csal_1603, Csal_2911.
* 3-Oxoacyl-[acyl-carrier protein] <=> (3R)-3-Hydroxyacyl-[acyl-carrier protein]. (3R)-3-Hydroxyacyl-[acyl-carrier protein] + NADP+ <=> 3-Oxoacyl-[acyl-carrier protein] + NADPH + H+ (R02767, EC 1.1.1.100). Catalysed by 3-oxoacyl-[acyl-carrier protein] reductase: Csal_0785, Csal_1601, Csal_1758, Csal_2157, Csal_2760.
* (3R)-3-Hydroxyacyl-[acyl-carrier protein] <=> trans-2,3-Dehydroacyl-[acyl-carrier protein]. (3R)-3-Hydroxyacyl-[acyl-carrier protein] <=> trans-2,3-Dehydroacyl-[acyl-carrier protein] + H2O (R10208, EC 4.2.1.59). Catalysed by 3-hydroxyacyl-[acyl-carrier protein] dehydratase / trans-2-decenoyl-[acyl-carrier protein] isomerase: Csal_0457; 3-hydroxyacyl-[acyl-carrier-protein] dehydratase: Csal_0574.
* trans-2,3-Dehydroacyl-[acyl-carrier protein] <=> Acyl-[acyl-carrier protein]. Acyl-[acyl-carrier protein] + NAD+ <=> trans-2,3-Dehydroacyl-[acyl-carrier protein] + NADH + H+ (R01403, EC 1.3.1.9). Catalysed by enoyl-[acyl-carrier protein] reductase / trans-2-enoyl-CoA reductase (NAD+): Csal_2823.
* Hexadecanoyl-[acp] + Malonyl-[acyl-carrier protein] => 3-Oxostearoyl-[acp]. Hexadecanoyl-[acp] + Malonyl-[acyl-carrier protein] <=> 3-Oxostearoyl-[acp] + Acyl-carrier protein + CO2 (R07762, EC 2.3.1.179, 2.3.1.41). Catalysed by 3-oxoacyl-[acyl-carrier-protein] synthase I: Csal_0456, Csal_2758; 3-oxoacyl-[acyl-carrier-protein] synthase II: Csal_1603, Csal_2911.
* 3-Oxostearoyl-[acp] <=> (3R)-3-Hydroxyoctadecanoyl-[acyl-carrier protein]. 3-Oxostearoyl-[acp] + NADPH + H+ <=> (3R)-3-Hydroxyoctadecanoyl-[acyl-carrier protein] + NADP+ (R07763, EC 1.1.1.100). Catalysed by 3-oxoacyl-[acyl-carrier protein] reductase: Csal_0785, Csal_1601, Csal_1758, Csal_2157, Csal_2760.
* (3R)-3-Hydroxyoctadecanoyl-[acyl-carrier protein] <=> (2E)-Octadecenoyl-[acp]. (3R)-3-Hydroxyoctadecanoyl-[acyl-carrier protein] <=> (2E)-Octadecenoyl-[acp] + H2O (R07764, EC 2.3.1.-, 4.2.1.-). Catalysed by 3-hydroxyacyl-[acyl-carrier-protein] dehydratase: Csal_0574.
* trans-Dec-2-enoyl-[acp] <=> cis-Dec-3-enoyl-[acp] (R07639, EC 5.3.3.14). Catalysed by 3-hydroxyacyl-[acyl-carrier protein] dehydratase / trans-2-decenoyl-[acyl-carrier protein] isomerase: Csal_0457.
* Long-chain fatty acid => Long-chain acyl-CoA. ATP + Long-chain fatty acid + CoA <=> AMP + Diphosphate + Long-chain acyl-CoA (R00390, EC 6.2.1.3). Catalysed by long-chain-fatty-acid---CoA ligase: Csal_1468.

Other genes on the map
* Csal_1602: acyl carrier protein [K02078]
* Csal_2749: acyl carrier protein, putative [K02078]

This pathway is Fatty acid biosynthesis - Chromohalobacter israelensis.
KEGG pathway csa00061
Class: Metabolism > Lipid metabolism

Modules complete in this genome
* beta-Oxidation, acyl-CoA synthesis (M00086)
* Fatty acid biosynthesis, initiation (M00082)
* Fatty acid biosynthesis, elongation (M00083)
